L-serine biosynthesis in Tepidicella xavieri

Class: Amino-acid biosynthesis. Proteins placed by automatic annotation (unreviewed entries).

Sub-pathway: L-serine from 3-phospho-D-glycerate
Step 2 of 3: phosphoserine transaminase (EC 2.6.1.52). Genes: serC (DFR43_11057, A0A4R6U6J5)
  O-phospho-L-serine + 2-oxoglutarate = 3-phosphooxypyruvate + L-glutamate [RHEA:14329]
  4-(phosphooxy)-L-threonine + 2-oxoglutarate = (R)-3-hydroxy-2-oxo-4-phosphooxybutanoate + L-glutamate [RHEA:16573]
Step 3 of 3: phosphoserine phosphatase (EC 3.1.3.3). Genes: DFR43_10859 (A0A4V3D6A6)
  O-phospho-L-serine + H2O = L-serine + phosphate [RHEA:21208]
  O-phospho-D-serine + H2O = D-serine + phosphate [RHEA:24873]
